Organism: Tripterygium wilfordii
Source: MapMan bin assignment (PLAZA 5.0)

Scaffold complex (5):
TWI15G0662, TWI38G1857, TWI60G1370, TWI63G0549, TWI81G0082

Transfer complex (5):
TWI38G2036, TWI75G1278, TWI39G1293, TWI23G1317, TWI39G0950

MapMan bin: Coenzyme metabolism > iron-sulfur cluster assembly machinery > plastidial SUF system > assembly phase
Identifier: 7.11.1.1
Parent bin: Coenzyme metabolism > iron-sulfur cluster assembly machinery > plastidial SUF system
Child terms with annotated genes: Coenzyme metabolism > iron-sulfur cluster assembly machinery > plastidial SUF system > assembly phase > SUF-BCD scaffold complex (5); Coenzyme metabolism > iron-sulfur cluster assembly machinery > plastidial SUF system > assembly phase > SUF-SE sulfur transfer complex (5)
